ecModel_batch_curated (Yeast-Species-GEMs, ec_Eremothecium_sinecaudum_GEM): Phosphatidylinositol signaling system (part 2 of 2)
Organism: Eremothecium sinecaudum
226 reactions and 20 genes.

- H2O + 1-phosphatidyl-1D-myo-inositol 3,5-bisphosphate (1-18:1, 2-18:1) → phosphate + 1-phosphatidyl-1D-myo-inositol 3-phosphate (1-18:1, 2-18:1) in the cell envelope. PI 3,5-P2 phosphatase (1-18:1, 2-18:1), cell envelope (EC 3.1.3.-, 3.1.3.36), encoded by AW171_hschr31547 or INP53.
- H2O + 1-phosphatidyl-1D-myo-inositol 3-phosphate (1-18:1, 2-18:1) → 1-phosphatidyl-1D-myo-inositol (1-18:1, 2-18:1) + phosphate in the cell envelope. PI 3-P phosphatase (1-18:1, 2-18:1), cell envelope (EC 3.1.3.-, 3.1.3.36), encoded by AW171_hschr31547 or INP53.
- ATP + 1-phosphatidyl-1D-myo-inositol (1-18:1, 2-18:1) → H+ + ADP + 1-phosphatidyl-1D-myo-inositol 4-phosphate (1-18:1, 2-18:1) in the cell envelope. phosphatidylinositol 4-kinase (1-18:1, 2-18:1), cell envelope (EC 2.7.1.67), encoded by LSB6 or STT4.
- ATP + 1-phosphatidyl-1D-myo-inositol 4-phosphate (1-18:1, 2-18:1) → H+ + ADP + 1-phosphatidyl-1D-myo-inositol 4,5-bisphosphate (1-18:1, 2-18:1) in the cell envelope. PI 4-P 5-kinase (1-18:1, 2-18:1), cell envelope (EC 2.7.1.68), encoded by MSS4.
- 1-phosphatidyl-1D-myo-inositol 4,5-bisphosphate (1-18:1, 2-18:1) + H2O → 1-phosphatidyl-1D-myo-inositol 4-phosphate (1-18:1, 2-18:1) + phosphate in the cell envelope. PI 4,5-P2 phosphatase (1-18:1, 2-18:1), cell envelope (EC 3.1.3.-, 3.1.3.36), encoded by INP51 or AW171_hschr31547 or INP53.
- 1-phosphatidyl-1D-myo-inositol 4-phosphate (1-18:1, 2-18:1) + H2O → 1-phosphatidyl-1D-myo-inositol (1-18:1, 2-18:1) + phosphate in the cell envelope. PI 4-P phosphatase (1-18:1, 2-18:1), cell envelope (EC 3.1.3.-, 3.1.3.36), encoded by AW171_hschr31547 or INP53.
- H2O + 1-phosphatidyl-1D-myo-inositol 3,5-bisphosphate (1-16:0, 2-16:1) → phosphate + 1-phosphatidyl-1D-myo-inositol 3-phosphate (1-16:0, 2-16:1) in the cytoplasm. PI 3,5-P2 phosphatase (1-16:0, 2-16:1), cytoplasm (EC 3.1.3.-, 3.1.3.36), encoded by AW171_hschr31547 or INP53.
- H2O + 1-phosphatidyl-1D-myo-inositol 3-phosphate (1-16:0, 2-16:1) → phosphate + 1-phosphatidyl-1D-myo-inositol (1-16:0, 2-16:1) in the cytoplasm. PI 3-P phosphatase (1-16:0, 2-16:1), cytoplasm (EC 3.1.3.-, 3.1.3.36, 3.1.3.64), encoded by YMR1 or AW171_hschr31547 or INP53.
- H2O + 1-phosphatidyl-1D-myo-inositol 3,5-bisphosphate (1-16:1, 2-16:1) → phosphate + 1-phosphatidyl-1D-myo-inositol 3-phosphate (1-16:1, 2-16:1) in the cytoplasm. PI 3,5-P2 phosphatase (1-16:1, 2-16:1), cytoplasm (EC 3.1.3.-, 3.1.3.36), encoded by AW171_hschr31547 or INP53.
- H2O + 1-phosphatidyl-1D-myo-inositol 3-phosphate (1-16:1, 2-16:1) → phosphate + 1-phosphatidyl-1D-myo-inositol (1-16:1, 2-16:1) in the cytoplasm. PI 3-P phosphatase (1-16:1, 2-16:1), cytoplasm (EC 3.1.3.-, 3.1.3.36, 3.1.3.64), encoded by YMR1 or AW171_hschr31547 or INP53.
- H2O + 1-phosphatidyl-1D-myo-inositol 3,5-bisphosphate (1-18:0, 2-16:1) → phosphate + 1-phosphatidyl-1D-myo-inositol 3-phosphate (1-18:0, 2-16:1) in the cytoplasm. PI 3,5-P2 phosphatase (1-18:0, 2-16:1), cytoplasm (EC 3.1.3.-, 3.1.3.36), encoded by AW171_hschr31547 or INP53.
- H2O + 1-phosphatidyl-1D-myo-inositol 3-phosphate (1-18:0, 2-16:1) → phosphate + 1-phosphatidyl-1D-myo-inositol (1-18:0, 2-16:1) in the cytoplasm. PI 3-P phosphatase (1-18:0, 2-16:1), cytoplasm (EC 3.1.3.-, 3.1.3.36, 3.1.3.64), encoded by YMR1 or AW171_hschr31547 or INP53.
- H2O + 1-phosphatidyl-1D-myo-inositol 3,5-bisphosphate (1-18:1, 2-16:1) → phosphate + 1-phosphatidyl-1D-myo-inositol 3-phosphate (1-18:1, 2-16:1) in the cytoplasm. PI 3,5-P2 phosphatase (1-18:1, 2-16:1), cytoplasm (EC 3.1.3.-, 3.1.3.36), encoded by AW171_hschr31547 or INP53.
- H2O + 1-phosphatidyl-1D-myo-inositol 3-phosphate (1-18:1, 2-16:1) → phosphate + 1-phosphatidyl-1D-myo-inositol (1-18:1, 2-16:1) in the cytoplasm. PI 3-P phosphatase (1-18:1, 2-16:1), cytoplasm (EC 3.1.3.-, 3.1.3.36, 3.1.3.64), encoded by YMR1 or AW171_hschr31547 or INP53.
- H2O + 1-phosphatidyl-1D-myo-inositol 3,5-bisphosphate (1-16:0, 2-18:1) → phosphate + 1-phosphatidyl-1D-myo-inositol 3-phosphate (1-16:0, 2-18:1) in the cytoplasm. PI 3,5-P2 phosphatase (1-16:0, 2-18:1), cytoplasm (EC 3.1.3.-, 3.1.3.36), encoded by AW171_hschr31547 or INP53.
- H2O + 1-phosphatidyl-1D-myo-inositol 3-phosphate (1-16:0, 2-18:1) → phosphate + 1-phosphatidyl-1D-myo-inositol (1-16:0, 2-18:1) in the cytoplasm. PI 3-P phosphatase (1-16:0, 2-18:1), cytoplasm (EC 3.1.3.-, 3.1.3.36, 3.1.3.64), encoded by YMR1 or AW171_hschr31547 or INP53.
- H2O + 1-phosphatidyl-1D-myo-inositol 3,5-bisphosphate (1-16:1, 2-18:1) → phosphate + 1-phosphatidyl-1D-myo-inositol 3-phosphate (1-16:1, 2-18:1) in the cytoplasm. PI 3,5-P2 phosphatase (1-16:1, 2-18:1), cytoplasm (EC 3.1.3.-, 3.1.3.36), encoded by AW171_hschr31547 or INP53.
- H2O + 1-phosphatidyl-1D-myo-inositol 3-phosphate (1-16:1, 2-18:1) → phosphate + 1-phosphatidyl-1D-myo-inositol (1-16:1, 2-18:1) in the cytoplasm. PI 3-P phosphatase (1-16:1, 2-18:1), cytoplasm (EC 3.1.3.-, 3.1.3.36, 3.1.3.64), encoded by YMR1 or AW171_hschr31547 or INP53.
- H2O + 1-phosphatidyl-1D-myo-inositol 3,5-bisphosphate (1-18:0, 2-18:1) → phosphate + 1-phosphatidyl-1D-myo-inositol 3-phosphate (1-18:0, 2-18:1) in the cytoplasm. PI 3,5-P2 phosphatase (1-18:0, 2-18:1), cytoplasm (EC 3.1.3.-, 3.1.3.36), encoded by AW171_hschr31547 or INP53.
- H2O + 1-phosphatidyl-1D-myo-inositol 3-phosphate (1-18:0, 2-18:1) → phosphate + 1-phosphatidyl-1D-myo-inositol (1-18:0, 2-18:1) in the cytoplasm. PI 3-P phosphatase (1-18:0, 2-18:1), cytoplasm (EC 3.1.3.-, 3.1.3.36, 3.1.3.64), encoded by YMR1 or AW171_hschr31547 or INP53.
- H2O + 1-phosphatidyl-1D-myo-inositol 3,5-bisphosphate (1-18:1, 2-18:1) → phosphate + 1-phosphatidyl-1D-myo-inositol 3-phosphate (1-18:1, 2-18:1) in the cytoplasm. PI 3,5-P2 phosphatase (1-18:1, 2-18:1), cytoplasm (EC 3.1.3.-, 3.1.3.36), encoded by AW171_hschr31547 or INP53.
- H2O + 1-phosphatidyl-1D-myo-inositol 3-phosphate (1-18:1, 2-18:1) → phosphate + 1-phosphatidyl-1D-myo-inositol (1-18:1, 2-18:1) in the cytoplasm. PI 3-P phosphatase (1-18:1, 2-18:1), cytoplasm (EC 3.1.3.-, 3.1.3.36, 3.1.3.64), encoded by YMR1 or AW171_hschr31547 or INP53.
- H2O + 1-phosphatidyl-1D-myo-inositol 4,5-bisphosphate (1-16:0, 2-16:1) → phosphate + 1-phosphatidyl-1D-myo-inositol 4-phosphate (1-16:0, 2-16:1) in the cytoplasm. PI 4,5-P2 phosphatase (1-16:0, 2-16:1), cytoplasm (EC 3.1.3.-, 3.1.3.36), encoded by INP51 or AW171_hschr31547 or INP53.
- H2O + 1-phosphatidyl-1D-myo-inositol 4-phosphate (1-16:0, 2-16:1) → phosphate + 1-phosphatidyl-1D-myo-inositol (1-16:0, 2-16:1) in the cytoplasm. PI 4-P phosphatase (1-16:0, 2-16:1), cytoplasm (EC 3.1.3.-, 3.1.3.36), encoded by AW171_hschr31547 or INP53.
- H2O + 1-phosphatidyl-1D-myo-inositol 4,5-bisphosphate (1-16:1, 2-16:1) → phosphate + 1-phosphatidyl-1D-myo-inositol 4-phosphate (1-16:1, 2-16:1) in the cytoplasm. PI 4,5-P2 phosphatase (1-16:1, 2-16:1), cytoplasm (EC 3.1.3.-, 3.1.3.36), encoded by INP51 or AW171_hschr31547 or INP53.
- H2O + 1-phosphatidyl-1D-myo-inositol 4-phosphate (1-16:1, 2-16:1) → phosphate + 1-phosphatidyl-1D-myo-inositol (1-16:1, 2-16:1) in the cytoplasm. PI 4-P phosphatase (1-16:1, 2-16:1), cytoplasm (EC 3.1.3.-, 3.1.3.36), encoded by AW171_hschr31547 or INP53.
- H2O + 1-phosphatidyl-1D-myo-inositol 4,5-bisphosphate (1-18:0, 2-16:1) → phosphate + 1-phosphatidyl-1D-myo-inositol 4-phosphate (1-18:0, 2-16:1) in the cytoplasm. PI 4,5-P2 phosphatase (1-18:0, 2-16:1), cytoplasm (EC 3.1.3.-, 3.1.3.36), encoded by INP51 or AW171_hschr31547 or INP53.
- H2O + 1-phosphatidyl-1D-myo-inositol 4-phosphate (1-18:0, 2-16:1) → phosphate + 1-phosphatidyl-1D-myo-inositol (1-18:0, 2-16:1) in the cytoplasm. PI 4-P phosphatase (1-18:0, 2-16:1), cytoplasm (EC 3.1.3.-, 3.1.3.36), encoded by AW171_hschr31547 or INP53.
- H2O + 1-phosphatidyl-1D-myo-inositol 4,5-bisphosphate (1-18:1, 2-16:1) → phosphate + 1-phosphatidyl-1D-myo-inositol 4-phosphate (1-18:1, 2-16:1) in the cytoplasm. PI 4,5-P2 phosphatase (1-18:1, 2-16:1), cytoplasm (EC 3.1.3.-, 3.1.3.36), encoded by INP51 or AW171_hschr31547 or INP53.
- H2O + 1-phosphatidyl-1D-myo-inositol 4-phosphate (1-18:1, 2-16:1) → phosphate + 1-phosphatidyl-1D-myo-inositol (1-18:1, 2-16:1) in the cytoplasm. PI 4-P phosphatase (1-18:1, 2-16:1), cytoplasm (EC 3.1.3.-, 3.1.3.36), encoded by AW171_hschr31547 or INP53.
- H2O + 1-phosphatidyl-1D-myo-inositol 4,5-bisphosphate (1-16:0, 2-18:1) → phosphate + 1-phosphatidyl-1D-myo-inositol 4-phosphate (1-16:0, 2-18:1) in the cytoplasm. PI 4,5-P2 phosphatase (1-16:0, 2-18:1), cytoplasm (EC 3.1.3.-, 3.1.3.36), encoded by INP51 or AW171_hschr31547 or INP53.
- H2O + 1-phosphatidyl-1D-myo-inositol 4-phosphate (1-16:0, 2-18:1) → phosphate + 1-phosphatidyl-1D-myo-inositol (1-16:0, 2-18:1) in the cytoplasm. PI 4-P phosphatase (1-16:0, 2-18:1), cytoplasm (EC 3.1.3.-, 3.1.3.36), encoded by AW171_hschr31547 or INP53.
- H2O + 1-phosphatidyl-1D-myo-inositol 4,5-bisphosphate (1-16:1, 2-18:1) → phosphate + 1-phosphatidyl-1D-myo-inositol 4-phosphate (1-16:1, 2-18:1) in the cytoplasm. PI 4,5-P2 phosphatase (1-16:1, 2-18:1), cytoplasm (EC 3.1.3.-, 3.1.3.36), encoded by INP51 or AW171_hschr31547 or INP53.
- H2O + 1-phosphatidyl-1D-myo-inositol 4-phosphate (1-16:1, 2-18:1) → phosphate + 1-phosphatidyl-1D-myo-inositol (1-16:1, 2-18:1) in the cytoplasm. PI 4-P phosphatase (1-16:1, 2-18:1), cytoplasm (EC 3.1.3.-, 3.1.3.36), encoded by AW171_hschr31547 or INP53.
- H2O + 1-phosphatidyl-1D-myo-inositol 4,5-bisphosphate (1-18:0, 2-18:1) → phosphate + 1-phosphatidyl-1D-myo-inositol 4-phosphate (1-18:0, 2-18:1) in the cytoplasm. PI 4,5-P2 phosphatase (1-18:0, 2-18:1), cytoplasm (EC 3.1.3.-, 3.1.3.36), encoded by INP51 or AW171_hschr31547 or INP53.
- H2O + 1-phosphatidyl-1D-myo-inositol 4-phosphate (1-18:0, 2-18:1) → phosphate + 1-phosphatidyl-1D-myo-inositol (1-18:0, 2-18:1) in the cytoplasm. PI 4-P phosphatase (1-18:0, 2-18:1), cytoplasm (EC 3.1.3.-, 3.1.3.36), encoded by AW171_hschr31547 or INP53.
- H2O + 1-phosphatidyl-1D-myo-inositol 4,5-bisphosphate (1-18:1, 2-18:1) → phosphate + 1-phosphatidyl-1D-myo-inositol 4-phosphate (1-18:1, 2-18:1) in the cytoplasm. PI 4,5-P2 phosphatase (1-18:1, 2-18:1), cytoplasm (EC 3.1.3.-, 3.1.3.36), encoded by INP51 or AW171_hschr31547 or INP53.
- H2O + 1-phosphatidyl-1D-myo-inositol 4-phosphate (1-18:1, 2-18:1) → phosphate + 1-phosphatidyl-1D-myo-inositol (1-18:1, 2-18:1) in the cytoplasm. PI 4-P phosphatase (1-18:1, 2-18:1), cytoplasm (EC 3.1.3.-, 3.1.3.36), encoded by AW171_hschr31547 or INP53.
- H2O + 1-phosphatidyl-1D-myo-inositol 4,5-bisphosphate (1-16:0, 2-16:1) → phosphate + 1-phosphatidyl-1D-myo-inositol 4-phosphate (1-16:0, 2-16:1) in the endoplasmic reticulum membrane. PI 4,5-P2 phosphatase (1-16:0, 2-16:1), ER membrane (EC 3.1.3.36), encoded by INP54.
- H2O + 1-phosphatidyl-1D-myo-inositol 4-phosphate (1-16:0, 2-16:1) → phosphate + 1-phosphatidyl-1D-myo-inositol (1-16:0, 2-16:1) in the endoplasmic reticulum membrane. PI 4-P phosphatase (1-16:0, 2-16:1), ER membrane (EC 3.1.3.-), encoded by SAC1.
- H2O + 1-phosphatidyl-1D-myo-inositol 4,5-bisphosphate (1-16:1, 2-16:1) → phosphate + 1-phosphatidyl-1D-myo-inositol 4-phosphate (1-16:1, 2-16:1) in the endoplasmic reticulum membrane. PI 4,5-P2 phosphatase (1-16:1, 2-16:1), ER membrane (EC 3.1.3.36), encoded by INP54.
- H2O + 1-phosphatidyl-1D-myo-inositol 4-phosphate (1-16:1, 2-16:1) → phosphate + 1-phosphatidyl-1D-myo-inositol (1-16:1, 2-16:1) in the endoplasmic reticulum membrane. PI 4-P phosphatase (1-16:1, 2-16:1), ER membrane (EC 3.1.3.-), encoded by SAC1.
- H2O + 1-phosphatidyl-1D-myo-inositol 4,5-bisphosphate (1-18:0, 2-16:1) → phosphate + 1-phosphatidyl-1D-myo-inositol 4-phosphate (1-18:0, 2-16:1) in the endoplasmic reticulum membrane. PI 4,5-P2 phosphatase (1-18:0, 2-16:1), ER membrane (EC 3.1.3.36), encoded by INP54.
- H2O + 1-phosphatidyl-1D-myo-inositol 4-phosphate (1-18:0, 2-16:1) → phosphate + 1-phosphatidyl-1D-myo-inositol (1-18:0, 2-16:1) in the endoplasmic reticulum membrane. PI 4-P phosphatase (1-18:0, 2-16:1), ER membrane (EC 3.1.3.-), encoded by SAC1.
- H2O + 1-phosphatidyl-1D-myo-inositol 4,5-bisphosphate (1-18:1, 2-16:1) → phosphate + 1-phosphatidyl-1D-myo-inositol 4-phosphate (1-18:1, 2-16:1) in the endoplasmic reticulum membrane. PI 4,5-P2 phosphatase (1-18:1, 2-16:1), ER membrane (EC 3.1.3.36), encoded by INP54.
- H2O + 1-phosphatidyl-1D-myo-inositol 4-phosphate (1-18:1, 2-16:1) → phosphate + 1-phosphatidyl-1D-myo-inositol (1-18:1, 2-16:1) in the endoplasmic reticulum membrane. PI 4-P phosphatase (1-18:1, 2-16:1), ER membrane (EC 3.1.3.-), encoded by SAC1.
- H2O + 1-phosphatidyl-1D-myo-inositol 4,5-bisphosphate (1-16:0, 2-18:1) → phosphate + 1-phosphatidyl-1D-myo-inositol 4-phosphate (1-16:0, 2-18:1) in the endoplasmic reticulum membrane. PI 4,5-P2 phosphatase (1-16:0, 2-18:1), ER membrane (EC 3.1.3.36), encoded by INP54.
- H2O + 1-phosphatidyl-1D-myo-inositol 4-phosphate (1-16:0, 2-18:1) → phosphate + 1-phosphatidyl-1D-myo-inositol (1-16:0, 2-18:1) in the endoplasmic reticulum membrane. PI 4-P phosphatase (1-16:0, 2-18:1), ER membrane (EC 3.1.3.-), encoded by SAC1.
- H2O + 1-phosphatidyl-1D-myo-inositol 4,5-bisphosphate (1-16:1, 2-18:1) → phosphate + 1-phosphatidyl-1D-myo-inositol 4-phosphate (1-16:1, 2-18:1) in the endoplasmic reticulum membrane. PI 4,5-P2 phosphatase (1-16:1, 2-18:1), ER membrane (EC 3.1.3.36), encoded by INP54.
- H2O + 1-phosphatidyl-1D-myo-inositol 4-phosphate (1-16:1, 2-18:1) → phosphate + 1-phosphatidyl-1D-myo-inositol (1-16:1, 2-18:1) in the endoplasmic reticulum membrane. PI 4-P phosphatase (1-16:1, 2-18:1), ER membrane (EC 3.1.3.-), encoded by SAC1.
- H2O + 1-phosphatidyl-1D-myo-inositol 4,5-bisphosphate (1-18:0, 2-18:1) → phosphate + 1-phosphatidyl-1D-myo-inositol 4-phosphate (1-18:0, 2-18:1) in the endoplasmic reticulum membrane. PI 4,5-P2 phosphatase (1-18:0, 2-18:1), ER membrane (EC 3.1.3.36), encoded by INP54.
- H2O + 1-phosphatidyl-1D-myo-inositol 4-phosphate (1-18:0, 2-18:1) → phosphate + 1-phosphatidyl-1D-myo-inositol (1-18:0, 2-18:1) in the endoplasmic reticulum membrane. PI 4-P phosphatase (1-18:0, 2-18:1), ER membrane (EC 3.1.3.-), encoded by SAC1.
- H2O + 1-phosphatidyl-1D-myo-inositol 4,5-bisphosphate (1-18:1, 2-18:1) → phosphate + 1-phosphatidyl-1D-myo-inositol 4-phosphate (1-18:1, 2-18:1) in the endoplasmic reticulum membrane. PI 4,5-P2 phosphatase (1-18:1, 2-18:1), ER membrane (EC 3.1.3.36), encoded by INP54.
- H2O + 1-phosphatidyl-1D-myo-inositol 4-phosphate (1-18:1, 2-18:1) → phosphate + 1-phosphatidyl-1D-myo-inositol (1-18:1, 2-18:1) in the endoplasmic reticulum membrane. PI 4-P phosphatase (1-18:1, 2-18:1), ER membrane (EC 3.1.3.-), encoded by SAC1.
- 4-diphospho-1D-myo-inositol pentakisphosphate + ATP + 2 H+ + 7.8468e-07 prot_A0A109UZY6 → 4,5-bis(diphospho)-1D-myo-inositol tetrakisphosphate + ADP + H2O in the cytoplasm. 4PP-IP5 pyrophosphorylation to 4,5-PP2-IP4 (No1), encoded by KCS1.
- ATP + H+ + myo-inositol hexakisphosphate + 7.8468e-07 prot_A0A109UZY6 → 5-diphospho-1D-myo-inositol pentakisphosphate + ADP in the cytoplasm. 5-diphosphoinositol-1,2,3,4,6-pentakisphosphate synthase (No1), encoded by KCS1.
- 6-diphospho-1D-myo-inositol pentakisphosphate + ATP + 2 H+ + 7.8468e-07 prot_A0A109UZY6 → 5,6-bis(diphospho)-1D-myo-inositol tetrakisphosphate + ADP + H2O in the cytoplasm. 6PP-IP5 pyrophosphorylation to 5,6-PP2-IP4 (No1), encoded by KCS1.
- ATP + 5 H+ + myo-inositol 1,3,4,5,6-pentakisphosphate + 2 phosphate + 7.8468e-07 prot_A0A109UZY6 → 5,6-bis(diphospho)-1D-myo-inositol tetrakisphosphate + ADP + 2 H2O in the cytoplasm. diphosphoinositol-1,3,4,6-tetrakisphosphate synthase (No1), encoded by KCS1.
- ATP [nucleus] + H+ [nucleus] + myo-inositol 1,3,4,5,6-pentakisphosphate [nucleus] + 0.00037844 prot_A0A125RE28 [cytoplasm] → ADP [nucleus] + myo-inositol hexakisphosphate [nucleus]. inositol-1,3,4,5,6-pentakisphosphate 2-kinase (No1), encoded by IPK1.
- H2O + 1-phosphatidyl-1D-myo-inositol 4,5-bisphosphate (1-16:0, 2-16:1) + 3.2023e-07 prot_A0A0X8HRL3 → H+ + diglyceride (1-16:0, 2-16:1) + 1D-myo-inositol 1,4,5-trisphosphate in the cytoplasm. PI 4,5-P2 phospholipase C (1-16:0, 2-16:1), cytoplasm (No1), encoded by PLC1.
- H2O + 1-phosphatidyl-1D-myo-inositol 4,5-bisphosphate (1-16:1, 2-16:1) + 3.2023e-07 prot_A0A0X8HRL3 → H+ + 1D-myo-inositol 1,4,5-trisphosphate + diglyceride (1-16:1, 2-16:1) in the cytoplasm. PI 4,5-P2 phospholipase C (1-16:1, 2-16:1), cytoplasm (No1), encoded by PLC1.
- H2O + 1-phosphatidyl-1D-myo-inositol 4,5-bisphosphate (1-18:0, 2-16:1) + 3.2023e-07 prot_A0A0X8HRL3 → H+ + 1D-myo-inositol 1,4,5-trisphosphate + diglyceride (1-18:0, 2-16:1) in the cytoplasm. PI 4,5-P2 phospholipase C (1-18:0, 2-16:1), cytoplasm (No1), encoded by PLC1.
- H2O + 1-phosphatidyl-1D-myo-inositol 4,5-bisphosphate (1-18:1, 2-16:1) + 3.2023e-07 prot_A0A0X8HRL3 → H+ + 1D-myo-inositol 1,4,5-trisphosphate + diglyceride (1-18:1, 2-16:1) in the cytoplasm. PI 4,5-P2 phospholipase C (1-18:1, 2-16:1), cytoplasm (No1), encoded by PLC1.
- H2O + 1-phosphatidyl-1D-myo-inositol 4,5-bisphosphate (1-16:0, 2-18:1) + 3.2023e-07 prot_A0A0X8HRL3 → H+ + 1D-myo-inositol 1,4,5-trisphosphate + diglyceride (1-16:0, 2-18:1) in the cytoplasm. PI 4,5-P2 phospholipase C (1-16:0, 2-18:1), cytoplasm (No1), encoded by PLC1.
- H2O + 1-phosphatidyl-1D-myo-inositol 4,5-bisphosphate (1-16:1, 2-18:1) + 3.2023e-07 prot_A0A0X8HRL3 → H+ + 1D-myo-inositol 1,4,5-trisphosphate + diglyceride (1-16:1, 2-18:1) in the cytoplasm. PI 4,5-P2 phospholipase C (1-16:1, 2-18:1), cytoplasm (No1), encoded by PLC1.
- H2O + 1-phosphatidyl-1D-myo-inositol 4,5-bisphosphate (1-18:0, 2-18:1) + 3.2023e-07 prot_A0A0X8HRL3 → H+ + 1D-myo-inositol 1,4,5-trisphosphate + diglyceride (1-18:0, 2-18:1) in the cytoplasm. PI 4,5-P2 phospholipase C (1-18:0, 2-18:1), cytoplasm (No1), encoded by PLC1.
- H2O + 1-phosphatidyl-1D-myo-inositol 4,5-bisphosphate (1-18:1, 2-18:1) + 3.2023e-07 prot_A0A0X8HRL3 → H+ + 1D-myo-inositol 1,4,5-trisphosphate + diglyceride (1-18:1, 2-18:1) in the cytoplasm. PI 4,5-P2 phospholipase C (1-18:1, 2-18:1), cytoplasm (No1), encoded by PLC1.
- H+ [endoplasmic reticulum membrane] + phosphatidate (1-16:0, 2-16:1) [endoplasmic reticulum membrane] + CTP [endoplasmic reticulum membrane] + 3.1141e-05 prot_A0A0X8HUR8 [cytoplasm] → diphosphate [endoplasmic reticulum membrane] + CDP-diacylglycerol (1-16:0, 2-16:1) [endoplasmic reticulum membrane]. CDP-diacylglycerol synthase (1-16:0, 2-16:1), ER membrane (No1), encoded by CDS1.
- CDP-diacylglycerol (1-16:0, 2-16:1) [endoplasmic reticulum membrane] + myo-inositol [endoplasmic reticulum membrane] + 0.00061275 prot_A0A120K2M1 [cytoplasm] → H+ [endoplasmic reticulum membrane] + CMP [endoplasmic reticulum membrane] + 1-phosphatidyl-1D-myo-inositol (1-16:0, 2-16:1) [endoplasmic reticulum membrane]. PI synthase (1-16:0, 2-16:1), ER membrane (No1), encoded by PIS1.
- diphosphate [endoplasmic reticulum membrane] + CDP-diacylglycerol (1-16:0, 2-16:1) [endoplasmic reticulum membrane] + 3.1141e-05 prot_A0A0X8HUR8 [cytoplasm] → H+ [endoplasmic reticulum membrane] + phosphatidate (1-16:0, 2-16:1) [endoplasmic reticulum membrane] + CTP [endoplasmic reticulum membrane]. CDP-diacylglycerol synthase (1-16:0, 2-16:1), ER membrane (reversible) (No1), encoded by CDS1.
- H+ [endoplasmic reticulum membrane] + phosphatidate (1-16:1, 2-16:1) [endoplasmic reticulum membrane] + CTP [endoplasmic reticulum membrane] + 3.1141e-05 prot_A0A0X8HUR8 [cytoplasm] → diphosphate [endoplasmic reticulum membrane] + CDP-diacylglycerol (1-16:1, 2-16:1) [endoplasmic reticulum membrane]. CDP-diacylglycerol synthase (1-16:1, 2-16:1), ER membrane (No1), encoded by CDS1.
- CDP-diacylglycerol (1-16:1, 2-16:1) [endoplasmic reticulum membrane] + myo-inositol [endoplasmic reticulum membrane] + 0.00061275 prot_A0A120K2M1 [cytoplasm] → H+ [endoplasmic reticulum membrane] + CMP [endoplasmic reticulum membrane] + 1-phosphatidyl-1D-myo-inositol (1-16:1, 2-16:1) [endoplasmic reticulum membrane]. PI synthase (1-16:1, 2-16:1), ER membrane (No1), encoded by PIS1.
- diphosphate [endoplasmic reticulum membrane] + CDP-diacylglycerol (1-16:1, 2-16:1) [endoplasmic reticulum membrane] + 3.1141e-05 prot_A0A0X8HUR8 [cytoplasm] → H+ [endoplasmic reticulum membrane] + phosphatidate (1-16:1, 2-16:1) [endoplasmic reticulum membrane] + CTP [endoplasmic reticulum membrane]. CDP-diacylglycerol synthase (1-16:1, 2-16:1), ER membrane (reversible) (No1), encoded by CDS1.
- H+ [endoplasmic reticulum membrane] + phosphatidate (1-18:0, 2-16:1) [endoplasmic reticulum membrane] + CTP [endoplasmic reticulum membrane] + 3.1141e-05 prot_A0A0X8HUR8 [cytoplasm] → diphosphate [endoplasmic reticulum membrane] + CDP-diacylglycerol (1-18:0, 2-16:1) [endoplasmic reticulum membrane]. CDP-diacylglycerol synthase (1-18:0, 2-16:1), ER membrane (No1), encoded by CDS1.
- CDP-diacylglycerol (1-18:0, 2-16:1) [endoplasmic reticulum membrane] + myo-inositol [endoplasmic reticulum membrane] + 0.00061275 prot_A0A120K2M1 [cytoplasm] → H+ [endoplasmic reticulum membrane] + CMP [endoplasmic reticulum membrane] + 1-phosphatidyl-1D-myo-inositol (1-18:0, 2-16:1) [endoplasmic reticulum membrane]. PI synthase (1-18:0, 2-16:1), ER membrane (No1), encoded by PIS1.
- diphosphate [endoplasmic reticulum membrane] + CDP-diacylglycerol (1-18:0, 2-16:1) [endoplasmic reticulum membrane] + 3.1141e-05 prot_A0A0X8HUR8 [cytoplasm] → H+ [endoplasmic reticulum membrane] + phosphatidate (1-18:0, 2-16:1) [endoplasmic reticulum membrane] + CTP [endoplasmic reticulum membrane]. CDP-diacylglycerol synthase (1-18:0, 2-16:1), ER membrane (reversible) (No1), encoded by CDS1.
- H+ [endoplasmic reticulum membrane] + phosphatidate (1-18:1, 2-16:1) [endoplasmic reticulum membrane] + CTP [endoplasmic reticulum membrane] + 3.1141e-05 prot_A0A0X8HUR8 [cytoplasm] → diphosphate [endoplasmic reticulum membrane] + CDP-diacylglycerol (1-18:1, 2-16:1) [endoplasmic reticulum membrane]. CDP-diacylglycerol synthase (1-18:1, 2-16:1), ER membrane (No1), encoded by CDS1.
- CDP-diacylglycerol (1-18:1, 2-16:1) [endoplasmic reticulum membrane] + myo-inositol [endoplasmic reticulum membrane] + 0.00061275 prot_A0A120K2M1 [cytoplasm] → H+ [endoplasmic reticulum membrane] + CMP [endoplasmic reticulum membrane] + 1-phosphatidyl-1D-myo-inositol (1-18:1, 2-16:1) [endoplasmic reticulum membrane]. PI synthase (1-18:1, 2-16:1), ER membrane (No1), encoded by PIS1.
- diphosphate [endoplasmic reticulum membrane] + CDP-diacylglycerol (1-18:1, 2-16:1) [endoplasmic reticulum membrane] + 3.1141e-05 prot_A0A0X8HUR8 [cytoplasm] → H+ [endoplasmic reticulum membrane] + phosphatidate (1-18:1, 2-16:1) [endoplasmic reticulum membrane] + CTP [endoplasmic reticulum membrane]. CDP-diacylglycerol synthase (1-18:1, 2-16:1), ER membrane (reversible) (No1), encoded by CDS1.
- H+ [endoplasmic reticulum membrane] + phosphatidate (1-16:0, 2-18:1) [endoplasmic reticulum membrane] + CTP [endoplasmic reticulum membrane] + 3.1141e-05 prot_A0A0X8HUR8 [cytoplasm] → diphosphate [endoplasmic reticulum membrane] + CDP-diacylglycerol (1-16:0, 2-18:1) [endoplasmic reticulum membrane]. CDP-diacylglycerol synthase (1-16:0, 2-18:1), ER membrane (No1), encoded by CDS1.
- CDP-diacylglycerol (1-16:0, 2-18:1) [endoplasmic reticulum membrane] + myo-inositol [endoplasmic reticulum membrane] + 0.00061275 prot_A0A120K2M1 [cytoplasm] → H+ [endoplasmic reticulum membrane] + CMP [endoplasmic reticulum membrane] + 1-phosphatidyl-1D-myo-inositol (1-16:0, 2-18:1) [endoplasmic reticulum membrane]. PI synthase (1-16:0, 2-18:1), ER membrane (No1), encoded by PIS1.
- diphosphate [endoplasmic reticulum membrane] + CDP-diacylglycerol (1-16:0, 2-18:1) [endoplasmic reticulum membrane] + 3.1141e-05 prot_A0A0X8HUR8 [cytoplasm] → H+ [endoplasmic reticulum membrane] + phosphatidate (1-16:0, 2-18:1) [endoplasmic reticulum membrane] + CTP [endoplasmic reticulum membrane]. CDP-diacylglycerol synthase (1-16:0, 2-18:1), ER membrane (reversible) (No1), encoded by CDS1.
- H+ [endoplasmic reticulum membrane] + phosphatidate (1-16:1, 2-18:1) [endoplasmic reticulum membrane] + CTP [endoplasmic reticulum membrane] + 3.1141e-05 prot_A0A0X8HUR8 [cytoplasm] → diphosphate [endoplasmic reticulum membrane] + CDP-diacylglycerol (1-16:1, 2-18:1) [endoplasmic reticulum membrane]. CDP-diacylglycerol synthase (1-16:1, 2-18:1), ER membrane (No1), encoded by CDS1.
- CDP-diacylglycerol (1-16:1, 2-18:1) [endoplasmic reticulum membrane] + myo-inositol [endoplasmic reticulum membrane] + 0.00061275 prot_A0A120K2M1 [cytoplasm] → H+ [endoplasmic reticulum membrane] + CMP [endoplasmic reticulum membrane] + 1-phosphatidyl-1D-myo-inositol (1-16:1, 2-18:1) [endoplasmic reticulum membrane]. PI synthase (1-16:1, 2-18:1), ER membrane (No1), encoded by PIS1.
- diphosphate [endoplasmic reticulum membrane] + CDP-diacylglycerol (1-16:1, 2-18:1) [endoplasmic reticulum membrane] + 3.1141e-05 prot_A0A0X8HUR8 [cytoplasm] → H+ [endoplasmic reticulum membrane] + phosphatidate (1-16:1, 2-18:1) [endoplasmic reticulum membrane] + CTP [endoplasmic reticulum membrane]. CDP-diacylglycerol synthase (1-16:1, 2-18:1), ER membrane (reversible) (No1), encoded by CDS1.
- H+ [endoplasmic reticulum membrane] + phosphatidate (1-18:0, 2-18:1) [endoplasmic reticulum membrane] + CTP [endoplasmic reticulum membrane] + 3.1141e-05 prot_A0A0X8HUR8 [cytoplasm] → diphosphate [endoplasmic reticulum membrane] + CDP-diacylglycerol (1-18:0, 2-18:1) [endoplasmic reticulum membrane]. CDP-diacylglycerol synthase (1-18:0, 2-18:1), ER membrane (No1), encoded by CDS1.
- CDP-diacylglycerol (1-18:0, 2-18:1) [endoplasmic reticulum membrane] + myo-inositol [endoplasmic reticulum membrane] + 0.00061275 prot_A0A120K2M1 [cytoplasm] → H+ [endoplasmic reticulum membrane] + CMP [endoplasmic reticulum membrane] + 1-phosphatidyl-1D-myo-inositol (1-18:0, 2-18:1) [endoplasmic reticulum membrane]. PI synthase (1-18:0, 2-18:1), ER membrane (No1), encoded by PIS1.
- diphosphate [endoplasmic reticulum membrane] + CDP-diacylglycerol (1-18:0, 2-18:1) [endoplasmic reticulum membrane] + 3.1141e-05 prot_A0A0X8HUR8 [cytoplasm] → H+ [endoplasmic reticulum membrane] + phosphatidate (1-18:0, 2-18:1) [endoplasmic reticulum membrane] + CTP [endoplasmic reticulum membrane]. CDP-diacylglycerol synthase (1-18:0, 2-18:1), ER membrane (reversible) (No1), encoded by CDS1.
- H+ [endoplasmic reticulum membrane] + phosphatidate (1-18:1, 2-18:1) [endoplasmic reticulum membrane] + CTP [endoplasmic reticulum membrane] + 3.1141e-05 prot_A0A0X8HUR8 [cytoplasm] → diphosphate [endoplasmic reticulum membrane] + CDP-diacylglycerol (1-18:1, 2-18:1) [endoplasmic reticulum membrane]. CDP-diacylglycerol synthase (1-18:1, 2-18:1), ER membrane (No1), encoded by CDS1.
- CDP-diacylglycerol (1-18:1, 2-18:1) [endoplasmic reticulum membrane] + myo-inositol [endoplasmic reticulum membrane] + 0.00061275 prot_A0A120K2M1 [cytoplasm] → H+ [endoplasmic reticulum membrane] + CMP [endoplasmic reticulum membrane] + 1-phosphatidyl-1D-myo-inositol (1-18:1, 2-18:1) [endoplasmic reticulum membrane]. PI synthase (1-18:1, 2-18:1), ER membrane (No1), encoded by PIS1.
- diphosphate [endoplasmic reticulum membrane] + CDP-diacylglycerol (1-18:1, 2-18:1) [endoplasmic reticulum membrane] + 3.1141e-05 prot_A0A0X8HUR8 [cytoplasm] → H+ [endoplasmic reticulum membrane] + phosphatidate (1-18:1, 2-18:1) [endoplasmic reticulum membrane] + CTP [endoplasmic reticulum membrane]. CDP-diacylglycerol synthase (1-18:1, 2-18:1), ER membrane (reversible) (No1), encoded by CDS1.
- phosphatidate (1-16:0, 2-16:1) [mitochondrial membrane] + CTP [mitochondrial membrane] + H+ [mitochondrial membrane] + 3.1141e-05 prot_A0A0X8HUR8 [cytoplasm] → diphosphate [mitochondrial membrane] + CDP-diacylglycerol (1-16:0, 2-16:1) [mitochondrial membrane]. CDP-diacylglycerol synthase (1-16:0, 2-16:1), mitochondrial membrane (No1), encoded by CDS1.
- diphosphate [mitochondrial membrane] + CDP-diacylglycerol (1-16:0, 2-16:1) [mitochondrial membrane] + 3.1141e-05 prot_A0A0X8HUR8 [cytoplasm] → phosphatidate (1-16:0, 2-16:1) [mitochondrial membrane] + CTP [mitochondrial membrane] + H+ [mitochondrial membrane]. CDP-diacylglycerol synthase (1-16:0, 2-16:1), mitochondrial membrane (reversible) (No1), encoded by CDS1.
- CTP [mitochondrial membrane] + H+ [mitochondrial membrane] + phosphatidate (1-16:1, 2-16:1) [mitochondrial membrane] + 3.1141e-05 prot_A0A0X8HUR8 [cytoplasm] → diphosphate [mitochondrial membrane] + CDP-diacylglycerol (1-16:1, 2-16:1) [mitochondrial membrane]. CDP-diacylglycerol synthase (1-16:1, 2-16:1), mitochondrial membrane (No1), encoded by CDS1.
- diphosphate [mitochondrial membrane] + CDP-diacylglycerol (1-16:1, 2-16:1) [mitochondrial membrane] + 3.1141e-05 prot_A0A0X8HUR8 [cytoplasm] → CTP [mitochondrial membrane] + H+ [mitochondrial membrane] + phosphatidate (1-16:1, 2-16:1) [mitochondrial membrane]. CDP-diacylglycerol synthase (1-16:1, 2-16:1), mitochondrial membrane (reversible) (No1), encoded by CDS1.
- CTP [mitochondrial membrane] + H+ [mitochondrial membrane] + phosphatidate (1-18:0, 2-16:1) [mitochondrial membrane] + 3.1141e-05 prot_A0A0X8HUR8 [cytoplasm] → diphosphate [mitochondrial membrane] + CDP-diacylglycerol (1-18:0, 2-16:1) [mitochondrial membrane]. CDP-diacylglycerol synthase (1-18:0, 2-16:1), mitochondrial membrane (No1), encoded by CDS1.
- diphosphate [mitochondrial membrane] + CDP-diacylglycerol (1-18:0, 2-16:1) [mitochondrial membrane] + 3.1141e-05 prot_A0A0X8HUR8 [cytoplasm] → CTP [mitochondrial membrane] + H+ [mitochondrial membrane] + phosphatidate (1-18:0, 2-16:1) [mitochondrial membrane]. CDP-diacylglycerol synthase (1-18:0, 2-16:1), mitochondrial membrane (reversible) (No1), encoded by CDS1.
- CTP [mitochondrial membrane] + H+ [mitochondrial membrane] + phosphatidate (1-18:1, 2-16:1) [mitochondrial membrane] + 3.1141e-05 prot_A0A0X8HUR8 [cytoplasm] → diphosphate [mitochondrial membrane] + CDP-diacylglycerol (1-18:1, 2-16:1) [mitochondrial membrane]. CDP-diacylglycerol synthase (1-18:1, 2-16:1), mitochondrial membrane (No1), encoded by CDS1.
- diphosphate [mitochondrial membrane] + CDP-diacylglycerol (1-18:1, 2-16:1) [mitochondrial membrane] + 3.1141e-05 prot_A0A0X8HUR8 [cytoplasm] → CTP [mitochondrial membrane] + H+ [mitochondrial membrane] + phosphatidate (1-18:1, 2-16:1) [mitochondrial membrane]. CDP-diacylglycerol synthase (1-18:1, 2-16:1), mitochondrial membrane (reversible) (No1), encoded by CDS1.
- CTP [mitochondrial membrane] + H+ [mitochondrial membrane] + phosphatidate (1-16:0, 2-18:1) [mitochondrial membrane] + 3.1141e-05 prot_A0A0X8HUR8 [cytoplasm] → diphosphate [mitochondrial membrane] + CDP-diacylglycerol (1-16:0, 2-18:1) [mitochondrial membrane]. CDP-diacylglycerol synthase (1-16:0, 2-18:1), mitochondrial membrane (No1), encoded by CDS1.
- diphosphate [mitochondrial membrane] + CDP-diacylglycerol (1-16:0, 2-18:1) [mitochondrial membrane] + 3.1141e-05 prot_A0A0X8HUR8 [cytoplasm] → CTP [mitochondrial membrane] + H+ [mitochondrial membrane] + phosphatidate (1-16:0, 2-18:1) [mitochondrial membrane]. CDP-diacylglycerol synthase (1-16:0, 2-18:1), mitochondrial membrane (reversible) (No1), encoded by CDS1.
- CTP [mitochondrial membrane] + H+ [mitochondrial membrane] + phosphatidate (1-16:1, 2-18:1) [mitochondrial membrane] + 3.1141e-05 prot_A0A0X8HUR8 [cytoplasm] → diphosphate [mitochondrial membrane] + CDP-diacylglycerol (1-16:1, 2-18:1) [mitochondrial membrane]. CDP-diacylglycerol synthase (1-16:1, 2-18:1), mitochondrial membrane (No1), encoded by CDS1.
- diphosphate [mitochondrial membrane] + CDP-diacylglycerol (1-16:1, 2-18:1) [mitochondrial membrane] + 3.1141e-05 prot_A0A0X8HUR8 [cytoplasm] → CTP [mitochondrial membrane] + H+ [mitochondrial membrane] + phosphatidate (1-16:1, 2-18:1) [mitochondrial membrane]. CDP-diacylglycerol synthase (1-16:1, 2-18:1), mitochondrial membrane (reversible) (No1), encoded by CDS1.